# Cell wall organisation > sporopollenin > export

Organism: Setaria viridis
Source: MapMan bin assignment (PLAZA 5.0)

Cell wall organisation > sporopollenin > export > sporopollenin precursor exporter (1):
- LOC117853773 (ABC transporter G family member 26)

Identifier: 21.8.2
Parent bin: Cell wall organisation > sporopollenin
Child terms with annotated genes: Cell wall organisation > sporopollenin > export > sporopollenin precursor exporter (1)
